Organism: Streptomyces antioxidans. Proteins placed by automatic annotation (unreviewed entries).

Sub-pathway: (R)-pantoate from 3-methyl-2-oxobutanoate
Step 1 of 2: 3-methyl-2-oxobutanoate hydroxymethyltransferase (EC 2.1.2.11). Genes: panB (VT50_0228710, A0A1V4CYG3)
  (6R)-5,10-methylene-5,6,7,8-tetrahydrofolate + 3-methyl-2-oxobutanoate + H2O = 2-dehydropantoate + (6S)-5,6,7,8-tetrahydrofolate [RHEA:11824]
Step 2 of 2: 2-dehydropantoate 2-reductase (EC 1.1.1.169). Genes: VT50_0229285 (A0A1V4CXR7), VT50_0208575 (A0A1V4D8M7)
  (R)-pantoate + NADP(+) = 2-dehydropantoate + NADPH + H(+) [RHEA:16233]

Sub-pathway: (R)-pantothenate from (R)-pantoate and beta-alanine
Step 1 of 1: pantoate--beta-alanine ligase (AMP-forming) (EC 6.3.2.1). Genes: panC (VT50_0200325, A0A1V4DCU0)
  (R)-pantoate + beta-alanine + ATP = (R)-pantothenate + AMP + diphosphate + H(+) [RHEA:10912]

Pathway: (R)-pantothenate biosynthesis (cofactor biosynthesis) in Streptomyces antioxidans.
